A KEGG organism pathway
Organism: Serratia plymuthica AS9 (Prokaryotes > Bacteria > Enterobacteria > Serratia)
Projected from a reference pathway through KEGG orthologs, so not all of it need apply to this organism.

Reaction sequence 1:
(1) L-Tryptophan => 7-Chloro-L-tryptophan. L-Tryptophan + FADH2 + Cl- + Oxygen + H+ <=> 7-Chloro-L-tryptophan + FAD + 2 H2O (R09570, EC 1.14.19.9). Catalysed by tryptophan 7-halogenase: SerAS9_4268.
(2) 7-Chloro-L-tryptophan => Monodechloroaminopyrrolnitrin. 7-Chloro-L-tryptophan + Oxygen <=> Monodechloroaminopyrrolnitrin + CO2 + 2 H2O (R11105). Catalysed by monodechloroaminopyrrolnitrin synthase: SerAS9_4267.
(3) Monodechloroaminopyrrolnitrin => Aminopyrrolnitrin. Monodechloroaminopyrrolnitrin + FADH2 + Cl- + Oxygen + H+ <=> Aminopyrrolnitrin + FAD + 2 H2O (R11106, EC 1.14.19.-). Catalysed by tetracycline 7-halogenase / FADH2 O2-dependent halogenase: SerAS9_4266.
(4) Aminopyrrolnitrin => Pyrrolnitrin. Aminopyrrolnitrin + 2 NADPH + 2 Oxygen + 2 H+ <=> Pyrrolnitrin + 2 NADP+ + 2 H2O (R11107, EC 1.14.13.-). Catalysed by aminopyrrolnitrin oxygenase: SerAS9_4265.

The pathway described above: Staurosporine biosynthesis - Serratia plymuthica AS9
KEGG pathway srr00404
Class: Metabolism > Biosynthesis of other secondary metabolites

Modules complete in this genome:
  Pyrrolnitrin biosynthesis, tryptophan => pyrrolnitrin (M00790)
